MapMan bin: RNA processing > RNA surveillance > mRNA deadenylation-dependent decay > mRNA deadenylation > CCR4-NOT complex > scaffold component NOT1
Species: Schrenkiella parvula
Database: MapMan bin assignment (PLAZA 5.0)
Identifier: 16.4.2.1.2.3
Parent bin: RNA processing > RNA surveillance > mRNA deadenylation-dependent decay > mRNA deadenylation > CCR4-NOT complex

Genes assigned to this bin (1):
- Sp1g00220
